Glutamine biosynthesis in Gibbsiella quercinecans FRB97

Genome GCF_002291425.1 (Gammaproteobacteria); 5 of 6 orthologous groups present.

- GlnA, Glutamine synthetase (COG0174; EC 6.3.1.2): AWC35_RS12015 (WP_095846544.1, 469 aa), AWC35_RS21705 (WP_095848220.1, 453 aa)
  L-glutamate + NH4(+) + ATP = L-glutamine + ADP + phosphate + H(+)
- GltB1, Glutamate synthase domain 1 (COG0067; EC 1.4.1.13): AWC35_RS15290 (WP_095847108.1, 1487 aa), AWC35_RS16040 (WP_095847233.1, 1841 aa)
  2 L-glutamate + NADP(+) = L-glutamine + 2-oxoglutarate + NADPH + H(+)
- GltB2, Glutamate synthase domain 2 (COG0069; EC 1.4.1.13): AWC35_RS15290 (WP_095847108.1, 1487 aa), AWC35_RS16040 (WP_095847233.1, 1841 aa)
  2 L-glutamate + NADP(+) = L-glutamine + 2-oxoglutarate + NADPH + H(+)
- GltB3, Glutamate synthase domain 3 (COG0070; EC 1.4.1.13): AWC35_RS15290 (WP_095847108.1, 1487 aa), AWC35_RS16040 (WP_095847233.1, 1841 aa)
  2 L-glutamate + NADP(+) = L-glutamine + 2-oxoglutarate + NADPH + H(+)
- GltD, NADPH-dependent glutamate synthase small chain (COG0493; EC 1.4.1.13): AWC35_RS02120 (WP_095844820.1, 1035 aa), AWC35_RS08460 (WP_095845921.1, 676 aa), AWC35_RS15285 (WP_095847107.1, 472 aa)
  2 L-glutamate + NADP(+) = L-glutamine + 2-oxoglutarate + NADPH + H(+)
Not found in this genome: GdhA (COG0334)
